# CHILD Syndrome (SMP0125637)

Organism: Homo sapiens
Category: Metabolite Pathway / Disease

## Description
CHILD Syndrome, (Congenital Hemidysplasia with Icthyosiform Erythroderma and Limb Defects; Ichthyosiform Eruthroderma, Unilateral, with Epsilateral Malformations, Especially Absence Deformity of Limbs) is caused by a mutation in the gene encoding NADH steroid dehydrogenase-like protein (NSDHL). A defect in sterol-4 alpha-carboxylate 3-dehydrogenase, which normally catalyzes the reaction 3-beta-hydroxy-4-beta-methyl-5-alpha-cholest-7-ene-4-alpha-carboxylate + NAD+ = 4-alpha-methyl-5-alpha-cholest-7-en-3-one + CO2 + NADH, causes accumulation of 8(9)cholestenol and 8-dehydrocholesterol in plasma. Symptoms of CHILD syndrome include hearing defects, hemidysplasia, unilateral hypomelia, ichthyosiform nevi, limb abnormalities, lung hypoplasia, and punctate calcifications.

## Reactions among these elements
1. 7-Dehydrodesmosterol + NADPH <=> 7-Dehydrocholesterol + NADP; catalyst: Delta(24)-sterol reductase (DHCR24)
2. 7-Dehydrocholesterol + NADPH => Cholesterol + NADP; catalyst: 3-beta-hydroxysteroid-Delta(8),Delta(7)-isomerase (EBP)
3. Cholesterol + NADP <=> Desmosterol + Hydrogen Ion + NADPH; catalyst: Delta(24)-sterol reductase (DHCR24)
4. Desmosterol + NADP => Cholesterol + Hydrogen Ion + NADPH; catalyst: Delta(24)-sterol reductase (DHCR24)
5. Cholesterol + Fatty acid => Cholesterol Ester + Water; catalyst: Sterol O-acyltransferase 1 (SOAT1), Lysosomal acid lipase/cholesteryl ester hydrolase (LIPA)
6. 7-Dehydrocholesterol => Vitamin D3
7. 7-Dehydrocholesterol => 8-Dehydrocholesterol
8. 2 Acetyl-CoA <=> Acetoacetyl-CoA + Coenzyme A; catalyst: Acetyl-CoA acetyltransferase, cytosolic (ACAT2)
9. Acetyl-CoA + Acetoacetyl-CoA + Water => 3-Hydroxy-3-methylglutaryl-CoA + Coenzyme A; catalyst: Hydroxymethylglutaryl-CoA synthase, mitochondrial (HMGCS2)
10. 3-Hydroxy-3-methylglutaryl-CoA + NADPH => Mevalonic acid + NADP + Coenzyme A; catalyst: 3-Hydroxy-3-methylglutaryl-coenzyme A reductase (HMGCR), 3-hydroxy-3-methylglutaryl-coenzyme A reductase
11. Mevalonic acid + Adenosine triphosphate => Mevalonic acid-5P + Adenosine diphosphate; catalyst: Mevalonate kinase (MVK)
12. Adenosine triphosphate + Mevalonic acid-5P => Adenosine diphosphate + (R)-5-Diphosphomevalonic acid; catalyst: Phosphomevalonate kinase (PMVK)
13. Adenosine triphosphate + (R)-5-Diphosphomevalonic acid => Adenosine diphosphate + Phosphate + Isopentenyl pyrophosphate + Carbon dioxide; catalyst: Diphosphomevalonate decarboxylase (MVD)
14. Isopentenyl pyrophosphate <=> Dimethylallylpyrophosphate; catalyst: Isopentenyl-diphosphate Delta-isomerase 1 (IDI1)
15. Dimethylallylpyrophosphate + Isopentenyl pyrophosphate => Geranyl-PP + Pyrophosphate; catalyst: Farnesyl pyrophosphate synthase (FDPS), Geranylgeranyl pyrophosphate synthase (GGPS1)
16. Geranyl-PP + Isopentenyl pyrophosphate => Farnesyl pyrophosphate + Pyrophosphate; catalyst: Farnesyl pyrophosphate synthase (FDPS), Geranylgeranyl pyrophosphate synthase (GGPS1)
17. 2 Farnesyl pyrophosphate + NADPH => Squalene + NADP + 2 Pyrophosphate; catalyst: Squalene synthase (FDFT1), squalene synthase
18. Squalene + Oxygen + NADPH => (S)-2,3-Epoxysqualene + Water + NADP; catalyst: Squalene monooxygenase (SQLE), squalene monooxygenase
19. (S)-2,3-Epoxysqualene => Lanosterol; catalyst: Lanosterol synthase (LSS)
20. Lanosterol + NADPH <=> 24,25-Dihydrolanosterol + NADP; catalyst: Delta(24)-sterol reductase (DHCR24)
21. Lanosterol + 3 Oxygen + 3 NADPH => 4,4-Dimethylcholesta-8,14,24-trienol + Formic acid + 3 NADP + 4 Water; catalyst: Lanosterol 14-alpha demethylase (CYP51A1)
22. 4,4-Dimethylcholesta-8,14,24-trienol + NADPH => 4,4-Dimethyl-5a-cholesta-8,24-dien-3-b-ol + NADP; catalyst: Delta(14)-sterol reductase (TM7SF2)
23. 4,4-Dimethyl-5a-cholesta-8,24-dien-3-b-ol + NADPH => 4,4-Dimethyl-5a-cholesta-8-en-3b-ol + NADP; catalyst: Delta(24)-sterol reductase (DHCR24)
24. 4,4-Dimethyl-5a-cholesta-8,24-dien-3-b-ol + 3 NADPH + 3 Oxygen => 4a-Methylzymosterol-4-carboxylic acid + 3 NADP + 4 Water; catalyst: Methylsterol monooxygenase 1 (MSMO1)
25. 4a-Methylzymosterol-4-carboxylic acid + NADP => 3-Keto-4-methylzymosterol + NADPH + Carbon dioxide; catalyst: Sterol-4-alpha-carboxylate 3-dehydrogenase, decarboxylating (NSDHL)
26. 3-Keto-4-methylzymosterol + NADPH => 4a-Methylzymosterol + NADP; catalyst: 3-keto-steroid reductase (HSD17B7)
27. 4a-Methylzymosterol => Zymosterol intermediate 2
28. Zymosterol intermediate 2 => 5a-Cholesta-7,24-dien-3b-ol; catalyst: 3-beta-hydroxysteroid-Delta(8),Delta(7)-isomerase (EBP)
29. 5a-Cholesta-7,24-dien-3b-ol + NADPH <=> Lathosterol + NADP; catalyst: Delta(24)-sterol reductase (DHCR24)
30. Lathosterol => 5a-Cholest-8-en-3b-ol; catalyst: 3-beta-hydroxysteroid-Delta(8),Delta(7)-isomerase (EBP)
31. Lathosterol + NADPH + Oxygen <=> 7-Dehydrocholesterol + NADP + 2 Water; catalyst: Lathosterol oxidase (SC5D)
32. Zymosterol intermediate 2 + NADPH => 5a-Cholest-8-en-3b-ol + NADP; catalyst: Delta(24)-sterol reductase (DHCR24)
33. 3-Keto-4-methylzymosterol + NADP => 4a-Methylzymosterol + NADPH + Hydrogen Ion; catalyst: 3-keto-steroid reductase (HSD17B7)
34. Isopentenyl pyrophosphate => Geranyl-PP; catalyst: Farnesyl pyrophosphate synthase (FDPS)
35. Acetoacetyl-CoA => 3-Hydroxy-3-methylglutaryl-CoA; catalyst: Hydroxymethylglutaryl-CoA synthase, mitochondrial (HMGCS2)
36. 2 Acetyl-CoA <=> Acetoacetyl-CoA; catalyst: Acetyl-CoA acetyltransferase, cytosolic (ACAT2)

## Proteins
Acetyl-CoA acetyltransferase, cytosolic (ACAT2, Q9BWD1); Hydroxymethylglutaryl-CoA synthase, mitochondrial (HMGCS2, P54868); Mevalonate kinase (MVK, Q03426); Phosphomevalonate kinase (PMVK, Q15126); Diphosphomevalonate decarboxylase (MVD, P53602); Isopentenyl-diphosphate Delta-isomerase 1 (IDI1, Q13907); Farnesyl pyrophosphate synthase (FDPS, P14324); Geranylgeranyl pyrophosphate synthase (GGPS1, O95749); Squalene synthase (FDFT1, P37268); Squalene monooxygenase (SQLE, Q14534); Lanosterol synthase (LSS, P48449); Delta(24)-sterol reductase (DHCR24, Q15392); Lanosterol 14-alpha demethylase (CYP51A1, Q16850); Delta(14)-sterol reductase (TM7SF2, O76062); Methylsterol monooxygenase 1 (MSMO1, Q15800); Sterol-4-alpha-carboxylate 3-dehydrogenase, decarboxylating (NSDHL, Q15738); 3-keto-steroid reductase (HSD17B7, P56937); 3-beta-hydroxysteroid-Delta(8),Delta(7)-isomerase (EBP, Q15125); Lathosterol oxidase (SC5D, O75845); 3-Hydroxy-3-methylglutaryl-coenzyme A reductase (HMGCR, P04035); Sterol O-acyltransferase 1 (SOAT1, P35610); Lysosomal acid lipase/cholesteryl ester hydrolase (LIPA, P38571); Transporter

## Genes in the diagram
ABCA5

## Compounds and other labels in the diagram
(R)-5-Diphosphomevalonic acid; (S)-2,3-Epoxysqualene; 24,25-Dihydrolanosterol; 3-Hydroxy-3-methylglutaryl-CoA; 3-Keto-4-methylzymosterol; 4,4-Dimethyl-5a-cholesta-8,24-dien-3-b-ol; 4,4-Dimethyl-5a-cholesta-8-en-3b-ol; 4,4-Dimethylcholesta-8,14,24-trienol; 4a-Methylzymosterol; 4a-Methylzymosterol-4-carboxylic acid; 5a-Cholest-8-en-3b-ol; 5a-Cholesta-7,24-dien-3b-ol; 7-Dehydrocholesterol; 7-Dehydrodesmosterol; 8-Dehydrocholesterol; Acetoacetyl-CoA; Acetyl-CoA; Adenosine diphosphate; Adenosine triphosphate; Bile Acid ; Carbon dioxide; Cholesterol; Cholesterol Ester; Coenzyme A; Desmosterol; Dimethylallylpyrophosphate; FAD; Farnesyl pyrophosphate; Fatty acid; Formic acid; Geranyl-PP; HMG-CoA; Isopentenyl pyrophosphate; Lanosterol; Lathosterol; Magnesium; Mevalonic acid; Mevalonic acid-5P; NADP; NADPH; Oxygen; Phosphate; Pyrophosphate; Pyruvate; Squalene; Vitamin D3; Water; Zymosterol intermediate 2

## References
PMID 10710233, PMID 29939590, PMID 10710235, PMID 12602122, PMID 7911016, PMID 14702039, PMID 14574404, PMID 11313768, PMID 14730012